Organism: Roseimicrobium ORNL1, genome GCF_011044495.1 (Verrucomicrobiota); 2 of 17 orthologous groups of one pathway present.

- Ycf3, Photosystem I assembly protein Ycf3, contains TPR repeats (COG5713): G5S37_RS22780 (WP_165206960.1, 683 aa)
- Ycf37, Photosystem I assembly protein Ycf37, contains TPR repeats (COG5714): G5S37_RS22780 (WP_165206960.1, 683 aa)
Not found in this genome: PsaA (COG5701), PsaB (COG5702), PsaC (COG5703), PsaD (COG5704), PsaE (COG5705), PsaF (COG5706), PsaI (COG5707), PsaJ (COG5708), PsaK (COG5709), PsaL (COG5710), PsaM (COG5711), Ycf4 (COG5712), Ycf33 (COG5715), LHCA5 (COG5743), PsaX (COG5745)

Pathway or system: Photosystem I.
